Organism: Rattus norvegicus (translated from human by orthology)

Regulation collected from pathway and interaction resources:
1. Pak4 acts on [this gene product] [HPRD, PhosphoPoint, SPIKE; PMID 16169070]
2. Signalling regulators without a cited paper, each acts on [this gene product]: Cdk2 [HPRD, PhosphoSite, iPTMnet, phosphoELM]
3. A0A0G2JSI8 regulates transcription of [this gene product] [HTRIdb; PMID 20610535]
4. Nr1i2 (Nuclear receptor subfamily 1 group I member 2) induces transcription of [this gene product] [HTRI, HTRIdb, DoRothEA confidence D; PMID 19129222]
5. Phosphorylation at Ser96 by Prkaa1 [PhosphoSite]
6. Binding partners, no direction known: A6JNF2 [HINT, HuRI, IntAct; PMID 33961781, 32296183]; Kat2b [HPRD, SPIKE; PMID 16415179, 17145710]; Mbd2 [HINT, HPRD, HuRI, IntAct, SPIKE; PMID 12183469, 16415179, 21490301, 25753662, 33961781, 32296183, 32814053, 17145710]; Mbd3 [HINT, HPRD, HuRI; PMID 12183469, 16738318, 25123934, 33961781]

Target: Gatad2a
Identifier: G3V8R7